L-valine biosynthesis in Rhodoblastus sphagnicola

Class: Amino-acid biosynthesis. Proteins placed by automatic annotation (unreviewed entries).

Sub-pathway: L-valine from pyruvate
Step 1 of 4: acetolactate synthase (EC 2.2.1.6). Genes: CCR94_12995 (A0A2S6N6I8), CCR94_12990 (A0A2S6N6J4)
  2 pyruvate + H(+) = (2S)-2-acetolactate + CO2 [RHEA:25249]
Step 2 of 4: ketol-acid reductoisomerase (NADP(+)) (EC 1.1.1.86); ketol-acid reductoisomerase [NAD(P)(+)] (EC 1.1.1.383). Genes: ilvC (CCR94_20885, A0A2S6MXP6)
  (2R)-2,3-dihydroxy-3-methylbutanoate + NADP(+) = (2S)-2-acetolactate + NADPH + H(+) [RHEA:22068]
  (2R,3R)-2,3-dihydroxy-3-methylpentanoate + NADP(+) = (S)-2-ethyl-2-hydroxy-3-oxobutanoate + NADPH + H(+) [RHEA:13493]
Step 3 of 4: dihydroxy-acid dehydratase (EC 4.2.1.9). Genes: ilvD (CCR94_22350, A0A2S6MVJ4)
  (2R,3R)-2,3-dihydroxy-3-methylpentanoate = (S)-3-methyl-2-oxopentanoate + H2O [RHEA:27694]
  (2R)-2,3-dihydroxy-3-methylbutanoate = 3-methyl-2-oxobutanoate + H2O [RHEA:24809]
Step 4 of 4: branched-chain-amino-acid transaminase (EC 2.6.1.42). Genes: ilvE (CCR94_03765, A0A2S6NE53)
  L-isoleucine + 2-oxoglutarate = (S)-3-methyl-2-oxopentanoate + L-glutamate [RHEA:24801]
  L-leucine + 2-oxoglutarate = 4-methyl-2-oxopentanoate + L-glutamate [RHEA:18321]
  L-valine + 2-oxoglutarate = 3-methyl-2-oxobutanoate + L-glutamate [RHEA:24813]
